# Nicotinate and nicotinamide metabolism - Fontisubflavum oceani
KEGG pathway rhoc00760
Organism: Fontisubflavum oceani (Prokaryotes > Bacteria > Alphaproteobacteria > Fontisubflavum)
Projected from a reference pathway through KEGG orthologs, so not all of it need apply to this organism.
Class: Metabolism > Metabolism of cofactors and vitamins

Reactions:
- L-Aspartate => Iminoaspartate. L-Aspartate + NAD+ <=> Iminoaspartate + NADH + H+ (R07410, EC 1.4.1.21). Catalysed by aspartate dehydrogenase: QTA57_07675.
- L-Aspartate => Iminoaspartate. L-Aspartate + NADP+ <=> Iminoaspartate + NADPH + H+ (R07407, EC 1.4.1.21). Catalysed by aspartate dehydrogenase: QTA57_07675.
- Deamino-NAD+ => NAD+. ATP + Deamino-NAD+ + Ammonia <=> AMP + Diphosphate + NAD+ (R00189, EC 6.3.1.5). Catalysed by NAD+ synthase: QTA57_09255.
- Succinate semialdehyde => Succinate. Succinate semialdehyde + NAD+ + H2O <=> Succinate + NADH + H+ (R00713, EC 1.2.1.16). Catalysed by succinate-semialdehyde dehydrogenase / glutarate-semialdehyde dehydrogenase: QTA57_02805, QTA57_15280.
- Succinate semialdehyde => Succinate. Succinate semialdehyde + NADP+ + H2O <=> Succinate + NADPH + H+ (R00714, EC 1.2.1.16, 1.2.1.79). Catalysed by succinate-semialdehyde dehydrogenase / glutarate-semialdehyde dehydrogenase: QTA57_02805, QTA57_15280.
- Nicotinate D-ribonucleotide <=> Nicotinate. Nicotinate D-ribonucleotide + Diphosphate + ADP + Orthophosphate <=> Nicotinate + 5-Phospho-alpha-D-ribose 1-diphosphate + ATP + H2O + H+ (R01724, EC 6.3.4.21). Catalysed by nicotinate phosphoribosyltransferase: pncB (QTA57_06635).
- Nicotinate D-ribonucleotide => Nicotinate D-ribonucleoside. Nicotinate D-ribonucleotide + H2O <=> Nicotinate D-ribonucleoside + Orthophosphate (R03346, EC 3.1.3.5). Catalysed by 5'/3'-nucleotidase: surE (QTA57_09380); 5'-nucleotidase / UDP-sugar diphosphatase: QTA57_10445.
- Nicotinate D-ribonucleoside <=> Nicotinate. Nicotinate D-ribonucleoside + Orthophosphate <=> Nicotinate + alpha-D-Ribose 1-phosphate + H+ (R02295, EC 2.4.2.1). Catalysed by purine-nucleoside phosphorylase: deoD (QTA57_01955).
- Deamino-NAD+ => Nicotinate D-ribonucleotide. Deamino-NAD+ + H2O <=> AMP + Nicotinate D-ribonucleotide (R03004, EC 3.6.1.22, 3.6.1.9). Catalysed by NAD+ diphosphatase: nudC (QTA57_03260); nucleoside triphosphate diphosphatase: mazG (QTA57_13440).
- Nicotinamide => Nicotinate. Nicotinamide + H2O <=> Nicotinate + Ammonia (R01268, EC 3.5.1.19). Catalysed by nicotinamidase/pyrazinamidase: pncA (QTA57_06215).
- NAD+ => Nicotinamide D-ribonucleotide. NAD+ + H2O <=> AMP + Nicotinamide D-ribonucleotide (R00103, EC 3.6.1.22, 3.6.1.9). Catalysed by NAD+ diphosphatase: nudC; nucleoside triphosphate diphosphatase: mazG.
- NAD+ => NADP+. ATP + NAD+ <=> ADP + NADP+ (R00104, EC 2.7.1.23). Catalysed by NAD+ kinase: QTA57_10265.
- NAD+ => Nicotinamide. NAD+ + Histone N6-acetyl-L-lysine + H2O <=> Nicotinamide + Histone-L-lysine + O-Acetyl-ADP-ribose + H+ (R10633, EC 2.3.1.286). Catalysed by NAD-dependent protein deacetylase/lipoamidase: QTA57_08690.
- NAD+ => Nicotinamide. NAD+ + Protein N6-acetyl-L-lysine + H2O <=> Nicotinamide + Protein lysine + O-Acetyl-ADP-ribose + H+ (R10634, EC 2.3.1.286). Catalysed by NAD-dependent protein deacetylase/lipoamidase: QTA57_08690.
- Nicotinamide D-ribonucleotide => Nicotinate D-ribonucleotide. Nicotinamide D-ribonucleotide + H2O <=> Nicotinate D-ribonucleotide + Ammonia (R02322, EC 3.5.1.42). Catalysed by nicotinamide-nucleotide amidase: QTA57_13810.
- Nicotinamide D-ribonucleotide => Nicotinamide-beta-riboside. Nicotinamide D-ribonucleotide + H2O <=> Nicotinamide-beta-riboside + Orthophosphate (R02323, EC 3.1.3.5). Catalysed by 5'/3'-nucleotidase: surE; 5'-nucleotidase / UDP-sugar diphosphatase: QTA57_10445.
- Nicotinamide-beta-riboside <=> Nicotinamide. Nicotinamide-beta-riboside + Orthophosphate <=> Nicotinamide + alpha-D-Ribose 1-phosphate (R02294, EC 2.4.2.1). Catalysed by purine-nucleoside phosphorylase: deoD.
